FMN biosynthesis in Cadophora malorum

Class: Cofactor biosynthesis. Proteins placed by automatic annotation (unreviewed entries).

Sub-pathway: FMN from riboflavin (ATP route)
Step 1 of 1: riboflavin kinase (EC 2.7.1.26). Genes: FMN1 (IFR04_016111, A0A8H7VXV1)
  riboflavin + ATP = FMN + ADP + H(+) [RHEA:14357]
